Organism: Elaeis guineensis
Source: MapMan bin assignment (PLAZA 5.0)

Genes assigned to this bin (1):
- p5.00_sc00006_p0159

MapMan bin: Cellular respiration > oxidative phosphorylation > cytochrome c oxidase complex > accessory assembly components > component COX15
Identifier: 2.4.5.2.3
Parent bin: Cellular respiration > oxidative phosphorylation > cytochrome c oxidase complex > accessory assembly components
